# Araip.310T2 targets

Organism: Arachis ipaensis
Source: PlantRegMap
Method: promoter motif matches that lie in conserved elements or pass the FunTFBS conservation filter

Targets with a functional binding site (FunTFBS) (8):
Araip.WQE9Q, Araip.7W420, Araip.2U0H9, Araip.C5TMY, Araip.LHK5J, Araip.F0Y7Z, Araip.B5FYI, Araip.P9D0A

Targets with a motif in a conserved element (149):
Araip.0158U, Araip.021C3, Araip.06JXQ, Araip.0BY6X, Araip.0G813, Araip.132QM, Araip.183TE, Araip.1QF1T, Araip.1S1ZZ, Araip.238IA, Araip.25B03, Araip.272R4, Araip.287LA, Araip.2FX35, Araip.2GT0E, Araip.2PD44, Araip.2R8F4, Araip.3P9UQ, Araip.3SJ67, Araip.3ZN37, Araip.42SFK, Araip.4U2CI, Araip.4U5VW, Araip.4VK7H, Araip.4WF87,
Araip.4ZY7P, Araip.523IT, Araip.57VFW, Araip.5H6AX, Araip.5TB63, Araip.68H6I, Araip.6B0QP, Araip.72682, Araip.78Q5P, Araip.7I1D0, Araip.7IR4A, Araip.7L1DI, Araip.7QQ27, Araip.7S8I3, Araip.83LG1, Araip.85RU7, Araip.8F0C4, Araip.8W42M, Araip.90GMX, Araip.95SR4, Araip.99NP9, Araip.9X99T, Araip.A7LEY, Araip.AQX3X, Araip.AVV74,
Araip.C1GGI, Araip.C79JU, Araip.C8V77, Araip.CL35K, Araip.CPB88, Araip.CRK1V, Araip.CU4A2, Araip.CY9QC, Araip.D4PTA, Araip.D4XJ8, Araip.DWR07, Araip.E3ZYM, Araip.E7PK4, Araip.E9NQ0, Araip.ET82K, Araip.EUW0C, Araip.F2XI1, Araip.F3SNX, Araip.F4TSF, Araip.FB29M, Araip.FDN2A, Araip.FGT8M, Araip.G0859, Araip.G1BI3, Araip.G3ZQ3,
Araip.GEK49, Araip.GZV1Q, Araip.H2KVB, Araip.H3PA0, Araip.H3SL4, Araip.H53IR, Araip.HCX2V, Araip.I2EVD, Araip.I34PJ, Araip.IGC50, Araip.J576B, Araip.JB4PG, Araip.JCC5Q, Araip.K33N8, Araip.K55I7, Araip.K7EKQ, Araip.KA127, Araip.KJ4AU, Araip.L3BR1, Araip.L5UFI, Araip.LB2IX, Araip.LTD8F, Araip.MD5N8, Araip.MW1BH, Araip.N30BI,
Araip.N8HHR, Araip.NGD50, Araip.NZ9NY, Araip.P5GSM, Araip.P5H20, Araip.P9XRI, Araip.PC2P2, Araip.Q0IX6, Araip.Q2IG0, Araip.Q75U4, Araip.QB0W0, Araip.QCA9Z, Araip.R0RLC, Araip.R5RAG, Araip.R948C, Araip.R9908, Araip.RY68C, Araip.S11GW, Araip.S32DX, Araip.S772W, Araip.SJW9P, Araip.SPA3D, Araip.T6AS0, Araip.TQI24, Araip.TS0VC,
Araip.U02EG, Araip.U87EX, Araip.UDM2L, Araip.UWL42, Araip.V3GZS, Araip.V5XRP, Araip.V8CRC, Araip.V9LPA, Araip.VV0DQ, Araip.W2KBF, Araip.W9XEM, Araip.WJ3NI, Araip.WMI4J, Araip.WY6XF, Araip.X3LMP, Araip.X7W0K, Araip.XS0WA, Araip.XZ287, Araip.YK96B, Araip.Z2QJ2, Araip.Z3HBF, Araip.ZQ0IN, Araip.ZT5E3, Araip.ZWZ8M
